Tetrahydrobiopterin metabolism in Streptococcus sp I P16
Subsystem of AGORA2 Streptococcus sp I P16, a genome-scale metabolic model of Streptococcus sp I P16, version 2.01. It holds 3 reactions and 2 genes.

reaction | equation | compartment | EC | gene rule | PMID
6, 7-Dihydropteridine Reductase | 6,7-dihydrobiopterin + H+ + NADH → NAD+ + 5,6,7,8-tetrahydrobiopterin | cytosol | 1.5.1.34 | 1156433.4.peg.684 | -
GTP Cyclohydrolase I | GTP + H2O → 7,8-dihydroneopterin 3-triphosphate(4-) + Formate + H+ | cytosol | 3.5.4.16 | 1156433.4.peg.48 | -
NADPH:6, 7-Dihydropteridine Oxidoreductase Ec:1.5.1.34 | 6,7-dihydrobiopterin + H+ + NADPH → NADP+ + 5,6,7,8-tetrahydrobiopterin | cytosol | - | 1156433.4.peg.684 | -